L-tryptophan biosynthesis in Stenotrophomonas maltophilia K279a

Class: Amino-acid biosynthesis. Proteins placed by automatic annotation (unreviewed entries).

Sub-pathway: L-tryptophan from chorismate
Step 1 of 5: anthranilate synthase (EC 4.1.3.27). Genes: trpE (Smlt4313, B2FKL5)
  chorismate + L-glutamine = anthranilate + pyruvate + L-glutamate + H(+) [RHEA:21732]
Step 5 of 5: tryptophan synthase (EC 4.2.1.20). Genes: trpA (Smlt3417, B2FNY9)
  (1S,2R)-1-C-(indol-3-yl)glycerol 3-phosphate + L-serine = D-glyceraldehyde 3-phosphate + L-tryptophan + H2O [RHEA:10532]
